Organism: Pandoraea morbifera. Proteins placed by automatic annotation (unreviewed entries).

Sub-pathway: S-adenosyl-L-methionine from L-methionine
Step 1 of 1: methionine adenosyltransferase (EC 2.5.1.6). Genes: metK (PMO31116_01403, A0A5E4TIN4)
  L-methionine + ATP + H2O = S-adenosyl-L-methionine + phosphate + diphosphate [RHEA:21080]

Pathway: S-adenosyl-L-methionine biosynthesis (amino-acid biosynthesis) in Pandoraea morbifera.
